Pathway: Riboflavin metabolism - Staphylococcus parequorum
KEGG pathway spak00740
Organism: Staphylococcus parequorum (Prokaryotes > Bacteria > Bacilli > Staphylococcus)
The steps and any description are KEGG's general ones. This genome's genes are matched to them by orthology.
Only part of this genome's gene assignments is listed here.
Class: Metabolism > Metabolism of cofactors and vitamins

[Reactions]
5-Amino-6-(1-D-ribitylamino)uracil + L-3,4-Dihydroxybutan-2-one 4-phosphate => 6,7-Dimethyl-8-(D-ribityl)lumazine. 5-Amino-6-(1-D-ribitylamino)uracil + L-3,4-Dihydroxybutan-2-one 4-phosphate <=> 6,7-Dimethyl-8-(D-ribityl)lumazine + 2 H2O + Orthophosphate (R04457, EC 2.5.1.78). Catalysed by 6,7-dimethyl-8-ribityllumazine synthase: ribH (AAA453_07300).
6,7-Dimethyl-8-(D-ribityl)lumazine => Riboflavin. 2 6,7-Dimethyl-8-(D-ribityl)lumazine <=> Riboflavin + 5-Amino-6-(1-D-ribitylamino)uracil (R00066, EC 2.5.1.9). Catalysed by riboflavin synthase: ribE (AAA453_07290).
